Clusters of the STRING functional association network
Organism: Alcaligenes faecalis

NADH dehydrogenase activity, and Respiratory chain: ALO37039.1, nuoN, ALO40250.1, ALO37427.1, nuoK, ALO37428.1, nuoI, nuoH, ALO37431.1, nuoF, nuoE, nuoD, nuoC, nuoB, nuoA, ALO37487.1, ALO40278.1, ALO40370.1, ALO38866.1, ctaD, coxB, ALO38927.1, ALO38928.1, petA
Oxidoreduction-driven active transmembrane transporter activity, and NmrA-like family: ALO37039.1, nuoD, nuoC, ALO37487.1, ALO40278.1, ALO40370.1, ALO38866.1, ctaD, coxB, ALO38927.1, ALO38928.1, petA
Mixed, incl. Respiratory chain, and Ubiquinol-cytochrome-c reductase activity: ALO37487.1, ALO38866.1, ctaD, coxB, ALO38927.1, ALO38928.1, petA
Quinone binding: ALO37039.1, nuoD, nuoC, ALO40278.1, ALO40370.1
Quinone, and Plasma membrane respiratory chain complex I: nuoN, ALO40250.1, ALO37427.1, nuoK, ALO37428.1, nuoI, nuoH, ALO37431.1, nuoF, nuoE, nuoB, nuoA
Aminoacyl-tRNA synthetase: hisS, valS, leuS, metG, argS, gluQ, aspS, gltX, tyrS, proS, ileS, pheS, pheT
NADH dehydrogenase complex, and 2Fe-2S iron-sulfur cluster binding domain: ALO38082.1, ALO38083.1, ALO38084.1, fdhD, ALO38086.1
Cation:cation antiporter activity, and Proton-conducting membrane transporter: ALO37032.1, ALO37033.1, ALO37034.1, ALO37035.1, ALO37036.1, ALO37037.1
Aminoacyl-tRNA synthetase, class I, conserved site, and tRNA-binding domain: leuS, argS, gltX, proS, ileS, pheT
Aerobic electron transport chain: ALO37988.1, ALO40303.1, ALO39126.1, cydB, ALO39128.1
Ornithine cyclodeaminase, N-terminal, and 2Fe-2S iron-sulfur cluster binding domain: ALO38819.1, ALO38820.1, ALO38821.1, ALO38822.1, ALO40386.1
Mixed, incl. Sulfur metabolism, and Sulphur transport: cysA, cysW-2, cysT, ALO37049.1, ALO37107.1, ALO37134.1, ALO37253.1, fdnG, fdxH, ALO37517.1, fdhE, ALO37700.1, ALO37701.1, htpX, ALO40275.1, ALO37713.1, ALO38088.1, cysI, ALO38751.1, ALO38922.1, cysT-2, cysW, selD, selA, fdhE-2, ALO39016.1, fdxH-2, fdnG-2, ALO39019.1, ALO39454.1, ALO39455.1, ALO39456.1, ALO39496.1, ALO39497.1, ALO39498.1, ALO39514.1, ALO39515.1, ALO39516.1, ALO40447.1, ALO39517.1, ALO39628.1, ALO39629.1, ALO39630.1, ALO39631.1, soxZ, ALO39633.1, ALO39634.1, ALO39635.1, ALO39712.1, ALO39713.1, ALO40073.1, ALO40074.1, ALO40075.1
Mixed, incl. Sulfur metabolism, and Sulphur transport: cysA, cysW-2, cysT, ALO37049.1, ALO37134.1, ALO37253.1, fdnG, fdxH, ALO37517.1, fdhE, ALO40275.1, ALO37713.1, ALO38088.1, cysI, ALO38751.1, ALO38922.1, cysT-2, cysW, selD, selA, fdhE-2, ALO39016.1, fdxH-2, fdnG-2, ALO39019.1, ALO39454.1, ALO39455.1, ALO39456.1, ALO39496.1, ALO39497.1, ALO39498.1, ALO39514.1, ALO39515.1, ALO39516.1, ALO40447.1, ALO39517.1, ALO39628.1, ALO39629.1, ALO39630.1, ALO39631.1, soxZ, ALO39633.1, ALO39634.1, ALO39635.1, ALO40073.1, ALO40074.1, ALO40075.1
Sulfur metabolism, and Formate dehydrogenase (NAD+) activity: cysA, cysW-2, cysT, ALO37049.1, ALO37134.1, ALO37253.1, fdnG, fdxH, ALO37517.1, fdhE, cysI, ALO38751.1, ALO38922.1, cysT-2, cysW, selD, selA, fdhE-2, ALO39016.1, fdxH-2, fdnG-2, ALO39019.1, ALO39454.1, ALO39455.1, ALO39456.1, ALO39496.1, ALO39497.1, ALO39498.1, ALO39628.1, ALO39629.1, ALO39630.1, ALO39631.1, soxZ, ALO39633.1, ALO39634.1, ALO39635.1, ALO40073.1, ALO40074.1, ALO40075.1
Mixed, incl. Sulfate transport, and Hydrogen sulfide metabolic process: cysA, cysW-2, cysT, ALO37049.1, ALO37253.1, cysI, ALO38751.1, ALO38922.1, cysT-2, cysW, ALO39454.1, ALO39455.1, ALO39456.1, ALO39628.1, ALO39629.1, ALO39630.1, ALO39631.1, soxZ, ALO39633.1, ALO39634.1, ALO39635.1
Sulfate transport, and Sulfate reduction: cysA, cysW-2, cysT, ALO37049.1, cysI, ALO38751.1, ALO38922.1, cysT-2, cysW, ALO39454.1, ALO39455.1, ALO39456.1
Sulfate reduction, and Sulfite reductase activity: cysI, ALO38751.1, ALO39454.1, ALO39455.1, ALO39456.1
Mixed, incl. Pyridine nucleotide-disulphide oxidoreductase, and Sulphur transport domain: ALO39629.1, ALO39630.1, ALO39631.1, soxZ, ALO39633.1, ALO39634.1
Mixed, incl. Molybdopterin oxidoreductase, and 4Fe-4S dicluster domain: fdnG, fdxH, ALO37517.1, fdhE, fdhE-2, ALO39016.1, fdxH-2, fdnG-2, ALO39019.1, ALO40073.1, ALO40074.1, ALO40075.1
Formate dehydrogenase (NAD+) activity, and Nitrate assimilation: fdhE-2, ALO39016.1, fdxH-2, fdnG-2, ALO39019.1
Mixed, incl. Sulphur transport, and Sulfide oxidation: ALO40275.1, ALO37713.1, ALO38088.1, ALO39514.1, ALO39515.1, ALO39516.1, ALO40447.1, ALO39517.1
Mixed, incl. Thiosulfate sulfurtransferase activity, and Peptidase M48: ALO37107.1, ALO37700.1, ALO37701.1, htpX, ALO39712.1, ALO39713.1
Mixed, incl. Glutathione metabolism, and Cytochrome complex assembly: ALO36822.1, ALO36823.1, trxA, ALO36959.1, trxA-2, ALO37197.1, ALO37225.1, ALO37242.1, ALO37243.1, ALO37275.1, ALO37307.1, pepA, ALO37401.1, msrB, trxB, ALO37826.1, ALO37827.1, ALO37828.1, ALO37829.1, ggt, ALO38011.1, ALO38069.1, ALO40312.1, ccmI, ALO38106.1, ALO38107.1, ALO38108.1, ccmE, ccmD, ccmC, ccmB, ccmA, gshA, ALO38638.1, ALO38692.1, ALO38797.1, ALO40385.1, ALO39010.1, grxC, ALO39104.1, ALO39105.1, ALO39106.1, ALO39231.1, ahpC, ALO39460.1, msrA, ALO39880.1, gshB, glnA, ALO40099.1, ALO40100.1, ALO40118.1
Mixed, incl. Glutathione metabolism, and Response to oxidative stress: ALO36822.1, ALO36823.1, trxA, ALO36959.1, trxA-2, ALO37197.1, ALO37225.1, ALO37242.1, ALO37243.1, ALO37275.1, ALO37307.1, pepA, ALO37401.1, msrB, trxB, ALO37826.1, ALO37827.1, ALO37828.1, ALO37829.1, ggt, ALO38011.1, ALO38069.1, gshA, ALO38638.1, ALO38692.1, ALO38797.1, ALO40385.1, ALO39010.1, grxC, ALO39104.1, ALO39105.1, ALO39106.1, ALO39231.1, ahpC, ALO39460.1, msrA, ALO39880.1, gshB, glnA, ALO40099.1, ALO40100.1, ALO40118.1
Thioredoxin-like superfamily, and Reactive oxygen species metabolic process: ALO36822.1, ALO36823.1, trxA, ALO36959.1, trxA-2, ALO37197.1, ALO37225.1, ALO37242.1, ALO37243.1, ALO37275.1, ALO37401.1, msrB, trxB, ALO38011.1, ALO38069.1, ALO38638.1, ALO38692.1, ALO39010.1, ALO39231.1, ahpC, ALO39460.1, msrA, ALO39880.1, ALO40118.1
Mixed, incl. Thioredoxin, conserved site, and Peroxiredoxin, C-terminal: trxA, ALO36959.1, trxA-2, ALO37197.1, ALO37242.1, msrB, trxB, ALO39231.1, ahpC, ALO39460.1, msrA
Pyridine nucleotide-disulphide oxidoreductase, class-II, active site, and Thioredoxin: trxA, trxA-2, ALO37242.1, trxB, ahpC, ALO39460.1
Oxidoreductase activity, acting on a sulfur group of donors, disulfide as acceptor, and AhpC/TSA family: ALO36959.1, ALO37197.1, msrB, ALO39231.1, msrA
Glutathione S-transferase, C-terminal domain, and Glutathione S-transferase, C-terminal: ALO37275.1, ALO38069.1, ALO38638.1, ALO39010.1, ALO39880.1, ALO40118.1
Mixed, incl. Glutathione biosynthetic process, and Aminopeptidase: ALO37307.1, pepA, ALO37826.1, ALO37827.1, ALO37828.1, ALO37829.1, ggt, gshA, ALO40385.1, grxC, ALO39104.1, ALO39105.1, ALO39106.1, gshB, glnA
Glutathione biosynthetic process, and Aminopeptidase: ALO37307.1, pepA, ggt, gshA, ALO40385.1, gshB, glnA
Cytochrome complex assembly: ALO40312.1, ccmI, ALO38106.1, ALO38107.1, ALO38108.1, ccmE, ccmD, ccmC, ccmB, ccmA
Cytochrome c-type biogenesis: ccmE, ccmD, ccmC, ccmB, ccmA
Mixed, incl. Heavy metal-associated domain, HMA, and AhpC/TSA family: ALO36870.1, ALO36871.1, ALO36875.1, ALO37066.1, ALO38101.1, ALO38102.1, ALO38256.1, ALO39037.1, ALO39347.1, ALO40434.1, ALO39348.1, ALO39469.1, ALO39470.1, ALO39471.1, cadR, ALO39519.1, ALO39651.1, ALO39652.1, ALO39653.1, ALO39876.1, ALO39877.1, ALO39878.1, ALO39879.1, ALO39882.1, ALO40136.1
Mixed, incl. Copper chaperone PCuAC, and Copper chaperone SCO1/SenC: ALO36870.1, ALO36871.1, ALO39469.1, ALO39470.1, ALO39471.1, ALO39651.1, ALO39652.1, ALO39653.1, ALO39876.1, ALO39877.1, ALO39878.1, ALO39879.1, ALO39882.1
Copper chaperone PCuAC, and Copper chaperone SCO1/SenC: ALO36870.1, ALO36871.1, ALO39471.1, ALO39651.1, ALO39652.1, ALO39653.1
Mixed, incl. Aconitase A, swivel domain, and Glycoside hydrolase superfamily: ALO37498.1, ALO40302.1, ALO38883.1, acnA, ALO39271.1, ALO39748.1
Mixed, incl. Copper ion transport, and NUDIX domain: ALO39876.1, ALO39877.1, ALO39878.1, ALO39879.1, ALO39882.1
Mixed, incl. Heavy metal-associated domain, HMA, and MerR-type HTH domain: ALO36875.1, ALO37066.1, ALO38101.1, ALO38102.1, ALO38256.1, ALO39037.1, ALO39347.1, ALO40434.1, ALO39348.1, cadR, ALO39519.1, ALO40136.1
Heavy metal-associated domain, HMA: ALO37066.1, ALO38102.1, ALO39037.1, ALO39519.1, ALO40136.1
